Citric Acid Cycle in Brevibacillus thermoruber 423
Subsystem of EMBL GEMs Brevibacillus thermoruber 423, a genome-scale metabolic model of Brevibacillus thermoruber 423. It holds 10 reactions and 13 genes.
The model file names no subsystems; reactions are grouped by the subsystem or pathway that their identifiers have in BiGG, VMH, KEGG or MetaCyc, so a group may be only a fragment of its pathway.

- Fumarate + H2O ⇌ L-Malate in the cytosol. Fumarase (EC 4.2.1.2), encoded by WP_029099298.1 or WP_029100502.1.
- L-Malate + NAD+ ⇌ H+ + NADH + Oxaloacetate in the cytosol. Malate dehydrogenase (EC 1.1.1.37), encoded by WP_029097727.1.
- Acetyl-CoA + H2O + Oxaloacetate → Citrate + CoA + H+ in the cytosol. Citrate synthase (EC 2.3.3.3), encoded by WP_029097729.1 or WP_029100947.1.
- Citrate ⇌ Isocitrate in the cytosol. Aconitase (EC 4.2.1.3), encoded by WP_029098674.1.
- Cis-Aconitate + H2O ⇌ Isocitrate in the cytosol. Aconitase (half-reaction B, Isocitrate hydro-lyase) (EC 4.2.1.3), encoded by WP_029098674.1.
- Isocitrate + NADP+ ⇌ 2-Oxoglutarate + CO2 + NADPH in the cytosol. Isocitrate dehydrogenase (NADP) (EC 1.1.1.42), encoded by WP_029097728.1.
- Citrate ⇌ Cis-Aconitate + H2O in the cytosol. Aconitase (half-reaction A, Citrate hydro-lyase) (EC 4.2.1.3), encoded by WP_029098674.1.
- L-Malate + Ubiquinone-8 → Oxaloacetate + Ubiquinol-8 in the cytosol. Malate dehydrogenase (ubiquinone 8 as acceptor), encoded by WP_029100526.1.
- FADH2 + Fumarate → FAD + Succinate in the cytosol. Succinate dehydrogenase (EC 1.3.5.1), encoded by WP_029097591.1 and WP_029097592.1 and WP_029097593.1.
- ATP + CoA + Succinate ⇌ ADP + Phosphate + Succinyl-CoA in the cytosol. Succinyl-CoA synthetase (ADP-forming) (EC 6.2.1.5), encoded by WP_029098934.1 and WP_029098935.1.

Genes: WP_029098674.1, WP_029097729.1, WP_029100947.1, WP_029099298.1, WP_029100502.1, WP_029097728.1, WP_029097727.1, WP_029100526.1, WP_029097591.1, WP_029097592.1, WP_029097593.1, WP_029098934.1, WP_029098935.1